Aromatic Compound degradation in Flavobacterium johnsoniae UW101 UW101 ATCC 17061
Subsystem of EMBL GEMs Flavobacterium johnsoniae UW101 UW101 ATCC 17061, a genome-scale metabolic model of Flavobacterium johnsoniae UW101 UW101 ATCC 17061. It holds 5 reactions.
The model file names no subsystems; reactions are grouped by the subsystem or pathway that their identifiers have in BiGG, VMH, KEGG or MetaCyc, so a group may be only a fragment of its pathway.

reaction | equation | compartment | EC | gene rule | PMID
BZSCD: Benzylsuccinyl-CoA dehydrogenase | Flavin adenine dinucleotide reduced + E-Phenylitaconyl-CoA => Flavin adenine dinucleotide oxidized + Benzylsuccinyl-CoA | cytosol | - | - | -
BZSCT: Benzylsuccinate CoA-transferase | Succinyl-CoA + Benzylsuccinate <=> Succinate + Benzylsuccinyl-CoA | cytosol | 2.8.3.15 | - | -
BZSS: Benzylsuccinate synthase | Fumarate + Toluene <=> Benzylsuccinate | cytosol | 4.1.99.11 | - | -
PICH: Phenylitaconyl-CoA hydratase | H2O + E-Phenylitaconyl-CoA <=> (Hydroxymethylphenyl)succinyl-CoA | cytosol | 4.2.1.- | - | -
HMPSCD: 2-[hydroxy(phenyl)methyl]-succinyl-CoA dehydrogenase | Nicotinamide adenine dinucleotide + (Hydroxymethylphenyl)succinyl-CoA <=> H+ + Nicotinamide adenine dinucleotide - reduced + O-Succinylbenzoyl-CoA | cytosol | - | - | -